XMP biosynthesis via de novo pathway in Halorubrum hochstenium ATCC 700873

Class: Purine metabolism. Proteins placed by automatic annotation (unreviewed entries).

Sub-pathway: XMP from IMP
Step 1 of 1: IMP dehydrogenase (EC 1.1.1.205). Genes: guaB (C467_12651, M0F4Z2)
  IMP + NAD(+) + H2O = XMP + NADH + H(+) [RHEA:11708]
